Pathway: TGF-beta signaling pathway - Dipodomys ordii (Ord's kangaroo rat)
KEGG pathway dord04350
Organism: Dipodomys ordii (Ord's kangaroo rat) (Eukaryotes > Animals > Mammals > Rodents)
Projected from a reference pathway through KEGG orthologs, so not all of it need apply to this organism.
Class: Environmental Information Processing > Signal transduction

The transforming growth factor-beta (TGF-beta) family members, which include TGF-betas, activins and bone morphogenetic proteins (BMPs), are structurally related secreted cytokines found in species ranging from worms and insects to mammals. A wide spectrum of cellular functions such as proliferation, apoptosis, differentiation and migration are regulated by TGF-beta family members. TGF-beta family member binds to the Type II receptor and recruits Type I, whereby Type II receptor phosphorylates and activates Type I. The Type I receptor, in turn, phosphorylates receptor-activated Smads ( R-Smads: Smad1, Smad2, Smad3, Smad5, and Smad8). Once phosphorylated, R-Smads associate with the co-mediator Smad, Smad4, and the heteromeric complex then translocates into the nucleus. In the nucleus, Smad complexes activate specific genes through cooperative interactions with other DNA-binding and coactivator (or co-repressor) proteins.

Interactions and regulation (reference wiring, genes placed by orthology):
* Bmp2/Bmp4/Bmp6 activates Bmpr1a/Bmpr1b/Acvr1.
* Bmpr1a/Bmpr1b/Acvr1 activates Smad1/Smad5/Smad9 by phosphorylation.
* Bmpr1a/Bmpr1b/Acvr1 binds Bmpr2/Acvr2a and the complex of Hjv + Neo1.
* Inhbb activates Bmpr1a/Bmpr1b/Acvr1.
* The complex of Smad4 + Smad1/Smad5/Smad9 induces expression of Hamp.
* Fe3+ activates Tfrc.
* Tfrc activates the complex of Tfr2 + Hfe.
* The complex of Tfr2 + Hfe binds Hjv.
* Neo1 binds Hjv.
* Rgma/Rgmb binds Bmpr1a/Bmpr1b/Acvr1.
* Smad1/Smad5/Smad9 activates Smad4.
* Hfe binds Tfr2.
* Grem1/Grem2 inhibits Bmp2 group (Bmp2, Bmp4, Bmp5, Bmp6, Bmp7, Gdf5, Gdf6, Gdf7, Amh, 105986097 [BMP8]).
* Bmp2 group activates Bmpr2/Amhr2.
* 106000509 [NBL1] inhibits Bmp2 group.
* Chrd inhibits Bmp2 group.
* Bmp2/Bmp4 activates Bmpr1a/Bmpr1b/Acvr1.
* Nog inhibits Bmp2 group.
* Bambi inhibits Bmpr1a/Bmpr1b/Acvr1.
* The complex of Smad4 + Smad1/Smad5/Smad9 induces expression of Id1 group (Id1, Id2, Id3, Id4).
* Mapk3/Mapk1 inhibits Smad1/Smad5/Smad9 and Smad2/Smad3.
* Smad2/Smad3 activates Smad4.
* Tmem53 inhibits Smad1/Smad5/Smad9.
* Lemd3 inhibits Smad1/Smad5/Smad9 and Smad2/Smad3.
* Thbs1 inhibits Ltbp1.
* Ltbp1 inhibits Tgfb1/Tgfb2/Tgfb3.
* Tgfb1/Tgfb2/Tgfb3 activates Tgfbr2.
* Tgfbr2 activates Rhoa and Ppp2r1b group (Ppp2r1b, Ppp2r1a, Ppp2cb, Ppp2ca, 105994205 [PPP2R1]).
* Ppp2r1b group activates Rps6kb1/Rps6kb2/106001479 [RPS6KB] by dephosphorylation.
* Rhoa activates Rock1.
* Dcn inhibits Tgfb1/Tgfb2/Tgfb3.
* Ifng indirectly activates Smad6/Smad7.
* Smad6/Smad7 inhibits Smad2/Smad3 and Smad1/Smad5/Smad9.
* Smad6/Smad7 binds Smurf1/Smurf2.
* Smurf1/Smurf2 inhibits the complex of Tgfbr2 + Tgfbr1.
* Tnf indirectly activates Smad6/Smad7.
* Bambi inhibits Tgfbr1.
* Tgfbr1 activates Smad2/Smad3 by phosphorylation.
* Zfyve16/Zfyve9 dissociates from Smad2/Smad3.
* The complex of Smad4 + Smad2/Smad3 activates the complex of Tfdp1 + E2f5/E2f4 + Rbl1.
* The complex of Tfdp1 + E2f5/E2f4 + Rbl1 represses expression of Myc.
* Myc inhibits 105988954 [CDKN2B].
* The complex of Skp1/105987275 [SKP1] + Cul1 + Rbx1 inhibits Smad2/Smad3.
* Ski binds the complex of Ncor1 + Skil + Hdac1/Hdac2 + Sin3a.
* The complex of Ski + Ncor1 + Skil + Hdac1/Hdac2 + Sin3a inhibits Smad4.
* Fmod inhibits Tgfb1/Tgfb2/Tgfb3.
* Emp3 binds Tgfbr2.
* Lrrc32/Nrros activates Tgfb1/Tgfb2/Tgfb3 by binding.
* Tgif1/Tgif2 inhibits Smad2/Smad3.
* The complex of Sp1 + Crebbp/Ep300 induces expression of 105988954 [CDKN2B].
* Fst inhibits Inhba group (Inhba, Inhbb, Inhbc, Inhbe).
* Inhba group activates Acvr2a/Acvr2b.
* Inhba group inhibits Tgfb1/Tgfb2/Tgfb3 and Nodal.
* Nodal activates Acvr2a/Acvr2b.
* Igsf1 inhibits Acvr1/Acvr1b.
* Acvr1/Acvr1b activates Smad2/Smad3 by phosphorylation.
* Bambi inhibits Acvr1/Acvr1b.
* Acvr1b/Acvr1c activates Smad2/Smad3 by phosphorylation.
* The complex of Smad4 + Smad2/Smad3 induces expression of Pitx2.

Genes:
* 105987275: S-phase kinase-associated protein 1-like [K03094]
* Skp1 (105996787): S-phase kinase-associated protein 1 [K03094]
* Tnf (105997009): tumor necrosis factor isoform X1 [K03156]
* Cul1 (105989577): cullin-1 [K03347]
* Ppp2r1b (105980840): LOW QUALITY PROTEIN: serine/threonine-protein phosphatase 2A 65 kDa regulatory subunit A beta isoform [K03456]
* 105994205: LOW QUALITY PROTEIN: serine/threonine-protein phosphatase 2A 65 kDa regulatory subunit A alpha isoform-like [K03456]
* Ppp2r1a (105994316): serine/threonine-protein phosphatase 2A 65 kDa regulatory subunit A alpha isoform [K03456]
* Rbx1 (105992090): E3 ubiquitin-protein ligase RBX1 [K03868; EC 2.3.2.32]
* Mapk3 (105981830): mitogen-activated protein kinase 3 [K04371; EC 2.7.11.24]
* Mapk1 (105997225): mitogen-activated protein kinase 1 [K04371; EC 2.7.11.24]
* Myc (105992358): myc proto-oncogene protein [K04377]
* Ppp2cb (105993351): serine/threonine-protein phosphatase 2A catalytic subunit beta isoform [K04382; EC 3.1.3.16]
* Ppp2ca (105996781): serine/threonine-protein phosphatase 2A catalytic subunit alpha isoform [K04382; EC 3.1.3.16]
* Tgfbr2 (105994860): TGF-beta receptor type-2 [K04388; EC 2.7.11.30]
* Crebbp (105981875): CREB-binding protein [K04498; EC 2.3.1.48]
* Ep300 (105991983): histone acetyltransferase p300 [K04498; EC 2.3.1.48]
* Smad2 (105987654): mothers against decapentaplegic homolog 2 isoform X1 [K04500]
* Smad4 (105987581): mothers against decapentaplegic homolog 4 [K04501]
* Rhoa (105994567): transforming protein RhoA [K04513]
* Rock1 (105984641): rho-associated protein kinase 1 [K04514; EC 2.7.11.39]
* Ncor1 (105985720): nuclear receptor corepressor 1 [K04650]
* Chrd (105998353): chordin [K04657]
* Nog (106003066): noggin [K04658]
* Dcn (105990500): decorin [K04660]
* Fst (105987327): follistatin [K04661]
* Bmp4 (105982610): bone morphogenetic protein 4 [K04662]
* Bmp5 (105987765): bone morphogenetic protein 5 [K04663]
* Gdf5 (105981615): growth differentiation factor 5 [K04664]
* Amh (105990236): anti-mullerian hormone [K04665]
* Nodal (105986309): nodal [K04666]
* Inhba (105998333): inhibin beta A chain [K04667]
* Acvr2a (105996506): activin receptor type-2A isoform X1 [K04670; EC 2.7.11.30]
* Bmpr2 (105985161): bone morphogenetic protein receptor type-2 [K04671; EC 2.7.11.30]
* Amhr2 (105997924): anti-Muellerian hormone type-2 receptor [K04672; EC 2.7.11.30]
* Bmpr1a (105997610): bone morphogenetic protein receptor type-1A [K04673; EC 2.7.11.30]
* Tgfbr1 (105990763): TGF-beta receptor type-1 [K04674; EC 2.7.11.30]
* Acvr1 (105996376): activin receptor type-1 isoform X1 [K04675; EC 2.7.11.30]
* Smad1 (105995715): mothers against decapentaplegic homolog 1 [K04676]
* Smad6 (105980918): mothers against decapentaplegic homolog 6 [K04677]
* Smurf1 (105990891): E3 ubiquitin-protein ligase SMURF1 [K04678; EC 2.3.2.26]
* Smurf2 (106001491): E3 ubiquitin-protein ligase SMURF2 [K04678; EC 2.3.2.26]
* Zfyve16 (105985380): zinc finger FYVE domain-containing protein 16 isoform X1 [K04679]
* Zfyve9 (105989924): zinc finger FYVE domain-containing protein 9 [K04679]
* Id1 (105981564): DNA-binding protein inhibitor ID-1 [K04680]
* Rbl1 (105981423): retinoblastoma-like protein 1 [K04681]
* E2f5 (105982813): transcription factor E2F5 isoform X1 [K04682]
* E2f4 (105983099): transcription factor E2F4 isoform X1 [K04682]
* Tfdp1 (105990443): transcription factor Dp-1 isoform X1 [K04683]
* Sp1 (105997935): transcription factor Sp1 [K04684]
* 105988954: cyclin-dependent kinase 4 inhibitor B-like [K04685]
* Pitx2 (105991175): pituitary homeobox 2 [K04686]
* Ifng (105988764): interferon gamma [K04687]
* Rps6kb1 (105983479): ribosomal protein S6 kinase beta-1 isoform X1 [K04688; EC 2.7.11.1]
* Rps6kb2 (105989224): ribosomal protein S6 kinase beta-2 [K04688; EC 2.7.11.1]
* 106001479: ribosomal protein S6 kinase beta-1 [K04688; EC 2.7.11.1]
* Hdac1 (105988767): histone deacetylase 1 [K06067; EC 3.5.1.98]
* Hdac2 (105998184): histone deacetylase 2 isoform X1 [K06067; EC 3.5.1.98]
* Tfrc (105987976): transferrin receptor [K06503]
* Neo1 (105982344): neogenin [K06766]
* Fbn1 (105981112): fibrillin-1 [K06825]
* Rgmb (105989797): RGM domain family member B [K06847]
* Fmod (105986546): fibromodulin [K08121]
* Bambi (105984406): BMP and activin membrane-bound inhibitor [K10162]
* Sin3a (105982454): paired amphipathic helix protein Sin3a [K11644]
* Tgfb1 (106000874): transforming growth factor beta-1 [K13375]
* Tgfb2 (105984796): transforming growth factor beta-2 isoform X1 [K13376]
* Tgfb3 (105983993): transforming growth factor beta-3 isoform X1 [K13377]
* Acvr1b (105987417): activin receptor type-1B [K13567; EC 2.7.11.30]
* Acvr1c (105994593): activin receptor type-1C isoform X1 [K13568; EC 2.7.11.30]
* Bmpr1b (105995850): bone morphogenetic protein receptor type-1B isoform X1 [K13578; EC 2.7.11.30]
* Acvr2b (105996238): activin receptor type-2B [K13596; EC 2.7.11.30]
* Bmp6 (105985913): bone morphogenetic protein 6 [K16620]
* Bmp7 (105991624): bone morphogenetic protein 7 [K16621]
* 105986097: bone morphogenetic protein 8 [K16622]
* Smad5 (105985512): mothers against decapentaplegic homolog 5 [K16790]
* Smad9 (105997146): mothers against decapentaplegic homolog 9 [K16791]
* Thbs1 (105981135): thrombospondin-1 [K16857]
* Id2 (105983621): DNA-binding protein inhibitor ID-2 [K17693]
* Id3 (105998148): DNA-binding protein inhibitor ID-3 [K17694]
* Id4 (105996356): DNA-binding protein inhibitor ID-4 [K17695]
* Skil (105985618): Ski-like protein [K18499]
* Tgif1 (105993823): homeobox protein TGIF1 isoform X1 [K19383]
* Lemd3 (105989841): inner nuclear membrane protein Man1 [K19410]
* Tgif2 (105981665): homeobox protein TGIF2 [K19553]
* 106000509: neuroblastoma suppressor of tumorigenicity 1 [K19558]
* Ltbp1 (105983691): latent transforming growth factor beta binding protein 1 [K19559]
* Smad7 (105987671): mothers against decapentaplegic homolog 7 [K19631]
* Gdf6 (105982783): growth differentiation factor 6 [K20012]
* Gdf7 (105983670): growth differentiation factor 7 [K20013]
* Bmp2 (105981433): bone morphogenetic protein 2 [K21283]
* Inhbb (105988903): inhibin beta B chain [K22687]
* Inhbc (105989017): inhibin beta C chain [K22688]
* Inhbe (105988992): inhibin beta E chain [K22689]
* Rgma (105982315): repulsive guidance molecule A [K23096]
* Hjv (105987069): hemojuvelin [K23100]
* Hamp (105993121): hepcidin [K23106]
* Grem1 (105984320): gremlin [K23318]
* Grem2 (105985215): gremlin [K23318]
* Thsd4 (105982340): thrombospondin type-1 domain-containing protein 4 [K23377]
* Smad3 (105981178): mothers against decapentaplegic homolog 3 [K23605]
* Tfr2 (105997358): transferrin receptor protein 2 [K23910]
* Igsf1 (105986959): immunoglobulin superfamily member 1 [K26168]
* Emp3 (105994349): epithelial membrane protein 3 [K26257]
* Lrrc32 (105984107): transforming growth factor beta activator LRRC32 [K26316]
* Nrros (105987866): transforming growth factor beta activator LRRC33 [K26317]
* Ski (105997135): Ski oncogene [K26503]
* Hfe (106000000): hereditary hemochromatosis protein [K26535]
* Tmem53 (105986150): transmembrane protein 53 [K28359]
